glucose and glucose-1-phosphate degradation

Organism: Amborella trichopoda
Source: AmborellaCyc enzyme list, placed on PMN pathways by enzyme name (computationally predicted pathway/genome database)

Reaction steps:
1. H2O + α-D-glucopyranose 1-phosphate => phosphate + D-glucopyranose (EC 3.1.3.10; GLUCOSE-1-PHOSPHAT-RXN; location: periplasm (sensu Gram-negative Bacteria), cytosol)
   no enzyme is linked to this step in the database
2. a ubiquinone [inner membrane (sensu Gram-negative Bacteria)] + D-glucopyranose [out] => a ubiquinol [inner membrane (sensu Gram-negative Bacteria)] + D-glucono-1,5-lactone [out] (EC 1.1.5.2; RXN0-6373; location: inner membrane (sensu Gram-negative Bacteria))
   enzyme: glucose dehydrogenase, encoded by V1.0_SCAFFOLD00133.17
3. D-glucono-1,5-lactone + H2O => H+ + D-gluconate (EC 3.1.1.17; GLUCONOLACT-RXN; spontaneous)
4. D-glucopyranose + ATP => D-glucopyranose 6-phosphate + ADP + H+ (EC 2.7.1.1, 2.7.1.2; GLUCOKIN-RXN)
   enzyme: hexokinase, encoded by V1.0_SCAFFOLD00056.128, V1.0_SCAFFOLD00053.120, V1.0_SCAFFOLD00199.2, V1.0_SCAFFOLD00199.3, V1.0_SCAFFOLD00019.73, V1.0_SCAFFOLD00254.6
   follows step 1
5. α-D-glucopyranose 1-phosphate <=> D-glucopyranose 6-phosphate (EC 5.4.2.2; PHOSPHOGLUCMUT-RXN)
   enzyme: phosphoglucomutase, encoded by V1.0_SCAFFOLD00106.20, V1.0_SCAFFOLD00001.187, V1.0_SCAFFOLD00148.23, V1.0_SCAFFOLD00010.123

Genes (11): V1.0_SCAFFOLD00133.17, V1.0_SCAFFOLD00056.128, V1.0_SCAFFOLD00053.120, V1.0_SCAFFOLD00199.2, V1.0_SCAFFOLD00199.3, V1.0_SCAFFOLD00019.73, V1.0_SCAFFOLD00254.6, V1.0_SCAFFOLD00106.20, V1.0_SCAFFOLD00001.187, V1.0_SCAFFOLD00148.23, V1.0_SCAFFOLD00010.123

Identifier: GLUCOSE1PMETAB-PWY
Pathway class: Sugar Degradation
Linked pathways: α-D-glucopyranose 1-phosphate -> glycogen degradation I -> D-galactose degradation I (Leloir pathway)
Evidence in the reference record: experimental

Summary (from the reference record of this pathway):
General Background

It is well known that Escherichia coli can use glucose as a sole source of carbon and energy. The D isomer of glucose is widely found in nature and the β-D-glucopyranose anomer is predominant in aqueous solution [Franks87]. Exogenous β-D-glucopyranose enters the cell through outer membrane porins and is then actively transported into the cell via the inner membrane phosphotransferase system (PTS) which transforms it into β-D-glucose 6-phosphate as it crosses the cell membrane. β-D-glucose 6-phosphate is also produced biosynthetically during gluconeogenesis. β-D-glucose 6-phosphate is one of the basic precursor metabolites for biosynthetic pathways. It is also a substrate for the central degradative pathways glycolysis and the pentose phosphate cycle.

Escherichia coli can also grow on exogenously supplied glucose-1-phosphate (minimal medium containing glucose 1-phosphate) as sole carbon source [PMID 1648777]. Endogenous α-D-glucopyranose 1-phosphate is an intermediate in the metabolism of glycogen and D-galactose. It is a building block for the sugar nucleotide UDP-α-D-glucose, which is used in some biosynthetic pathways. Reviewed by Mayer, C. and W. Boos in [ECOSAL] (see below).

About This Pathway

The dashed line connecting D-glucose with β-D-glucopyranose is meant to show that the pathway is possible, but incompletely defined. The anomeric form (α or β) of the D-glucose product of EC 3.1.3.10 is not specified by the EC and it was not found in the literature for the indicated phosphatases. However, if α-D-glucopyranose is produced, it may either spontaneously convert to β-D-glucopyranose, or Escherichia coli aldose-1-epimerase (mutarotase, EC 5.1.3.3) could convert it to β-D-glucopyranose [PMID 7966338] and in [PMID 4711601].

Substrates β-D-glucopyranose and α-D-glucopyranose 1-phosphate may be derived from exogenous sources, or endogenously produced, as indicated by the input pathway links. In general, the ability to utilize sugars and their modes of utilization are strain-dependent in Escherichia coli.

Exogenous β-D-glucopyranose uptake via the PTS curbs the utilization of other exogenous sugars, which is known as the glucose effect. This effect is lost if β-D-glucopyranose becomes limiting. Under these conditions β-D-glucopyranose can also enter the cell without phosphorylation, via outer membrane porins and the Mgl ABC transporter (not shown).

Endogenous β-D-glucopyranose can be produced by pathways for the degradation of glucose-containing disaccharides such as maltose (see pathway glycogen degradation I) α,α-trehalose, α-lactose and melibiose, as shown in the pathway links. In contrast to exogenous β-D-glucopyranose which is phosphorylated by the PTS, endogenous β-D-glucopyranose is phosphorylated by glucokinase before entering central metabolism, as shown in the pathway links (in [PMID 9023215]). More recently, a role for glucokinase and glucose in a complex regulatory mechanism for maltose utilization involving Glk, MalT, Mlc and PtsG has been proposed [PMID 19028900].

It is possible that high levels of β-D-glucopyranose could accumulate inside the cell under certain conditions. It has been shown that the maltose acetyltransferase product of gene maa efficiently acetylates both maltose and β-D-glucopyranose (not shown). Evidence suggests that acetylation could be a detoxification mechanism in which acetylated β-D-glucopyranose diffuses from the cell [PMID 7012137, 1856235].

There is evidence that β-D-glucopyranose can be oxidized to D-glucono-1,5-lactone (glucono-δ-lactone) by inner membrane glucose dehydrogenase. However, the fate of the D-glucono-1,5-lactone remains unclear. It has been reported that membrane vesicles from glucose-grown Escherichia coli oxidized glucose to gluconate in the presence of pyrroloquinoline quinone, a cofactor for glucose dehydrogenase [PMID 3926746]. A gluconolactonase (EC 3.1.1.17) has been partially characterized in Escherichia coli, but its D-gluconate product was not specifically identified [PMID 4625870] and no gene encoding this enzyme has been identified. D-gluconate can be degraded by a glucose utilization pathway that was described early [PMID 14882337], as shown in the pathway link. In addition, more recent work suggested possible excretion of D-gluconate although this compound was not specifically identified [PMID 20215780].

α-D-glucopyranose 1-phosphate is reversibly converted by phosphoglucomutase to α-D-glucose 6-phosphate. α-D-glucopyranose 1-phosphate is used in glycogen biosynthesis (see glycogen biosynthesis I (from ADP-D-Glucose)) and is produced during glycogen degradation (see glycogen degradation I). α-D-glucose 6-phosphate may spontaneously convert to β-D-glucose 6-phosphate in the physiological pH range [PMID 14275652]. In addition, a glucose-6-phosphate 1-epimerase had been identified in Escherichia coli ATCC 9637 that could catalyze this production of β-D-glucose 6-phosphate.

Several phosphatases may catalyze the production of D-glucose (anomeric form unspecified) from α-D-glucopyranose 1-phosphate. The product of gene agp is a periplasmic enzyme that scavenges glucose and allows Escherichia coli to grow with glucose-1-phosphate as sole carbon source [PMID 1648777] and in [PMID 12782623].

Reviewed in Mayer, C. and W. Boos (2005) "Hexose/Pentose and Hexitol/Pentitol Metabolism." EcoSal module 3.4.1 [ECOSAL].
